Glycolysis / Gluconeogenesis in Hamadaea tsunoensis DSM 44101
Subsystem of EMBL GEMs Hamadaea tsunoensis DSM 44101, a genome-scale metabolic model of Hamadaea tsunoensis DSM 44101. It holds 22 reactions and 33 genes.
The model file names no subsystems; reactions are grouped by the subsystem or pathway that their identifiers have in BiGG, VMH, KEGG or MetaCyc, so a group may be only a fragment of its pathway.

reaction | equation | compartment | EC | gene rule | PMID
Alcohol dehydrogenase (ethanol, NADP) | Ethanol + NADP+ <=> Acetaldehyde + H+ + NADPH | cytosol | 1.1.1.1, 1.1.1.184, 1.1.1.2 | WP_027344277.1 | -
Enolase | D-Glycerate 2-phosphate <=> H2O + Phosphoenolpyruvate | cytosol | 4.2.1.11 | WP_027341690.1 or WP_027346879.1 | -
Pyruvate kinase | ADP + H+ + Phosphoenolpyruvate => ATP + Pyruvate | cytosol | 2.7.1.40 | WP_034591717.1 or WP_084557744.1 | -
Pyruvate dehydrogenase | CoA + NAD+ + Pyruvate => Acetyl-CoA + CO2 + NADH | cytosol | 2.3.1.12 | WP_027340916.1 and WP_027341011.1 and WP_027344734.1 | -
Glucose 6 phosphate isomerase | Beta D glucose 6 phosphate <=> D-Fructose 6-phosphate | cytosol | 5.3.1.9 | WP_027347015.1 | -
Phosphofructokinase | ATP + D-Fructose 6-phosphate => ADP + D-Fructose 1,6-bisphosphate + H+ | cytosol | 2.7.1.11 | WP_027342102.1 and WP_027346648.1 | -
Fructose-bisphosphate aldolase | D-Fructose 1,6-bisphosphate <=> Dihydroxyacetone phosphate + Glyceraldehyde 3-phosphate | cytosol | 4.1.2.13 | WP_027342929.1 or WP_027347160.1 | -
Triose-phosphate isomerase | Dihydroxyacetone phosphate <=> Glyceraldehyde 3-phosphate | cytosol | 5.3.1.1 | WP_027347008.1 | -
Glyceraldehyde-3-phosphate dehydrogenase | Glyceraldehyde 3-phosphate + NAD+ + Phosphate <=> 3-Phospho-D-glyceroyl phosphate + H+ + NADH | cytosol | 1.2.1.59 | WP_027347006.1 or WP_084558093.1 | -
Phosphoglycerate kinase | 3-Phospho-D-glycerate + ATP <=> 3-Phospho-D-glyceroyl phosphate + ADP | cytosol | 2.7.2.3 | WP_027347007.1 | -
Fructose-bisphosphatase | D-Fructose 1,6-bisphosphate + H2O => D-Fructose 6-phosphate + Phosphate | cytosol | 3.1.3.11 | WP_027342662.1 or WP_027345846.1 | -
Glucose-6-phosphate isomerase | D-Glucose 6-phosphate <=> D-Fructose 6-phosphate | cytosol | 5.3.1.9 | WP_027347015.1 | -
Glycine-cleavage complex | NAD+ + Dihydrolipolprotein => H+ + NADH + Lipoylprotein | cytosol | 1.8.1.4 | - | -
PEPCK re | GTP + Oxaloacetate => CO2 + GDP + Phosphoenolpyruvate | cytosol | 4.1.1.32 | WP_027342650.1 | -
Phosphoglycerate mutase | D-Glycerate 2-phosphate <=> 3-Phospho-D-glycerate | cytosol | 5.4.2.12 | WP_027341811.1 or WP_027343949.1 or WP_051366413.1 or WP_084558094.1 | -
Glucose-6-phosphate phosphatase | D-Glucose 6-phosphate + H2O => D-Glucose + Phosphate | cytosol | 3.1.3.9 | WP_027346830.1 | -
Hexokinase (D-glucose:ATP) | ATP + D-Glucose => ADP + D-Glucose 6-phosphate + H+ | cytosol | 2.7.1.2 | WP_027340870.1 or WP_027345832.1 or WP_027345838.1 | -
1,4-alpha-glucan branching enzyme (glycogen -> bglycogen) | Glycogen => Branching glycogen | cytosol | 2.4.1.18 | WP_027345080.1 | -
Glycogen debranching enzyme (bglycogen -> glycogen) | Branching glycogen => Glycogen | cytosol | 2.4.1.18 | - | -
Glycogen phosphorylase | Glycogen + Phosphate => D-Glucose 1-phosphate | cytosol | - | WP_027345080.1 or WP_034592027.1 | -
Glucose-1-phosphate adenylyltransferase | ATP + D-Glucose 1-phosphate + H+ => ADPglucose + Diphosphate | cytosol | 2.7.7.27 | WP_027342110.1 or WP_034593377.1 or WP_084557051.1 | -
Glycogen synthase (ADPGlc) | ADPglucose => ADP + Glycogen + H+ | cytosol | 2.4.1.21 | - | -